Gemmobacter-aquarius (paromita98/RECONSTRUCTION-OF-GENOME-SCALE-METABOLIC-MODEL): detoxification of reactive carbonyls in chloroplasts
Organism: Paragemmobacter aquarius
27 reactions and 1 gene.

reaction | equation | compartment | EC | gene rule | PMID
rxn00763_c0: Glycerol:NAD+ oxidoreductase | NAD + Glycerol ⇌ H+ + NADH + D-Glyceraldehyde | cytosol | 1.1.1.21, 1.1.1.139 | NZ_CP028918_1_2975306_2974503 | -
rxn00765_c0: Glycerol:NADP+ oxidoreductase | NADP + Glycerol ⇌ H+ + NADPH + D-Glyceraldehyde | cytosol | 1.1.1.21, 1.1.1.139 | NZ_CP028918_1_2975306_2974503 | -
rxn01043_c0: Xylitol:NADP+ oxidoreductase | NADP + Xylitol ⇌ H+ + NADPH + Xylose | cytosol | 1.1.1.21, 1.1.1.139 | NZ_CP028918_1_2975306_2974503 | -
rxn01290_c0: L-Arabitol:NAD+ 1-oxidoreductase | NAD + L-Lyxitol ⇌ H+ + NADH + L-Arabinose | cytosol | 1.1.1.21, 1.1.1.139 | NZ_CP028918_1_2975306_2974503 | -
rxn01291_c0: L-Arabitol:NADP+ 1-oxidoreductase | NADP + L-Lyxitol ⇌ H+ + NADPH + L-Arabinose | cytosol | 1.1.1.21, 1.1.1.139 | NZ_CP028918_1_2975306_2974503 | -
rxn01310_c0: D-Glucitol:NADP+ 1-oxidoreductase | NADP + Sorbitol ⇌ H+ + D-Glucose + NADPH | cytosol | 1.1.1.21, 1.1.1.139 | NZ_CP028918_1_2975306_2974503 | -
rxn01879_c0: Propane-1,2-diol:NAD+ 1-oxidoreductase | NADP + 1,2-Propanediol ⇌ H+ + NADPH + Lactaldehyde | cytosol | 1.1.1.21, 1.1.1.139 | NZ_CP028918_1_2975306_2974503 | -
rxn01835_c0: Lactaldehyde:NAD+ 1-oxidoreductase | NAD + Lactaldehyde ⇌ H+ + NADH + 2-Oxopropanal | cytosol | 1.1.1.21, 1.1.1.139 | NZ_CP028918_1_2975306_2974503 | -
rxn01831_c0: (R)-Lactaldehyde:NAD+ oxidoreductase | NAD + D-Lactaldehyde ⇌ H+ + NADH + 2-Oxopropanal | cytosol | 1.1.1.21, 1.1.1.139 | NZ_CP028918_1_2975306_2974503 | -
rxn15341_c0: Lactaldehyde:NAD+ 1-oxidoreductase | NAD + L-Lactaldehyde ⇌ H+ + NADH + 2-Oxopropanal | cytosol | 1.1.1.21, 1.1.1.139 | NZ_CP028918_1_2975306_2974503 | -
rxn01939_c0: indole-3-ethanol:NADP+ oxidoreductase | NADP + Tryptophol ⇌ H+ + NADPH + Indoleacetaldehyde | cytosol | 1.1.1.2, 1.1.1.191 | - | -
rxn06252_c0: Alditol:NAD+ 1-oxidoreductase | NAD + Alditol ⇌ H+ + NADH + Aldose | cytosol | 1.1.1.21, 1.1.1.139 | NZ_CP028918_1_2975306_2974503 | -
rxn06253_c0: Alditol:NADP+ 1-oxidoreductase | NADP + Alditol ⇌ H+ + NADPH + Aldose | cytosol | 1.1.1.21, 1.1.1.139 | NZ_CP028918_1_2975306_2974503 | -
rxn11551_c0: galactitol:NAD+ 1-oxidoreductase | H+ + NADH + Galactose ⇌ NAD + Dulcose | cytosol | 1.1.1.21, 1.1.1.139 | NZ_CP028918_1_2975306_2974503 | -
rxn11552_c0: galactitol:NADP+ 1-oxidoreductase | H+ + NADPH + Galactose ⇌ NADP + Dulcose | cytosol | 1.1.1.21, 1.1.1.139 | NZ_CP028918_1_2975306_2974503 | -
rxn15122_c0: galactitol:NAD+ 1-oxidoreductase | H+ + NADH + beta D-Galactose ⇌ NAD + Dulcose | cytosol | 1.1.1.21, 1.1.1.139 | NZ_CP028918_1_2975306_2974503 | -
rxn15123_c0: galactitol:NAD+ 1-oxidoreductase | H+ + NADH + alpha-D-Galactose ⇌ NAD + Dulcose | cytosol | 1.1.1.21, 1.1.1.139 | NZ_CP028918_1_2975306_2974503 | -
rxn15126_c0: galactitol:NADP+ 1-oxidoreductase | H+ + NADPH + beta D-Galactose ⇌ NADP + Dulcose | cytosol | 1.1.1.21, 1.1.1.139 | NZ_CP028918_1_2975306_2974503 | -
rxn15127_c0: galactitol:NADP+ 1-oxidoreductase | H+ + NADPH + alpha-D-Galactose ⇌ NADP + Dulcose | cytosol | 1.1.1.21, 1.1.1.139 | NZ_CP028918_1_2975306_2974503 | -
rxn15189_c0: xylitol:NADP+ oxidoreductase | NADP + Xylitol ⇌ H+ + NADPH + alpha-D-Xylose | cytosol | 1.1.1.21, 1.1.1.139 | NZ_CP028918_1_2975306_2974503 | -
rxn15190_c0: xylitol:NADP+ oxidoreductase | NADP + Xylitol ⇌ H+ + NADPH + beta-D-Xylose | cytosol | 1.1.1.21, 1.1.1.139 | NZ_CP028918_1_2975306_2974503 | -
rxn15238_c0: L-Arabitol:NAD+ 1-oxidoreductase | NAD + L-Lyxitol ⇌ H+ + NADH + beta-L-Arabinose | cytosol | 1.1.1.21, 1.1.1.139 | NZ_CP028918_1_2975306_2974503 | -
rxn15240_c0: L-Arabitol:NADP+ 1-oxidoreductase | NADP + L-Lyxitol ⇌ H+ + NADPH + beta-L-Arabinose | cytosol | 1.1.1.21, 1.1.1.139 | NZ_CP028918_1_2975306_2974503 | -
rxn15239_c0: L-Arabitol:NAD+ 1-oxidoreductase | NAD + L-Lyxitol ⇌ H+ + NADH + alpha-L-Arabinose | cytosol | 1.1.1.21, 1.1.1.139 | NZ_CP028918_1_2975306_2974503 | -
rxn15241_c0: L-Arabitol:NADP+ 1-oxidoreductase | NADP + L-Lyxitol ⇌ H+ + NADPH + alpha-L-Arabinose | cytosol | 1.1.1.21, 1.1.1.139 | NZ_CP028918_1_2975306_2974503 | -
rxn15345_c0: Propane-1,2-diol:NAD+ 1-oxidoreductase | NADP + (2S)-propane-1,2-diol ⇌ H+ + NADPH + L-Lactaldehyde | cytosol | 1.1.1.21, 1.1.1.139 | NZ_CP028918_1_2975306_2974503 | -
rxn15346_c0: Propane-1,2-diol:NAD+ 1-oxidoreductase | NADP + (R)-1,2-Propanediol ⇌ H+ + NADPH + D-Lactaldehyde | cytosol | 1.1.1.21, 1.1.1.139 | NZ_CP028918_1_2975306_2974503 | -